Organism: Capsella rubella

Inferred computationally, by protein orthology, from the curated rice pathway; names of forms and residue numbers follow that pathway's proteins.

Steps in order:

Reaction 1: Methionine adenosyltransferase
L-Met + ATP + H2O → AdoMet + Pi + PPi
Takes place in: cytosol
Catalyst: Homologues of S-adenosylmethionine synthetase (LOC_OS05G04510.1), methionine adenosyltransferase activity (EC 2.5.1.6)
Where:
  L-Met = L-methionine zwitterion
  AdoMet = S-adenosyl-L-methionine zwitterion
  Homologues of S-adenosylmethionine synthetase (LOC_OS05G04510.1) = any of Carubv10013777m, Carubv10001138m, Carubv10023387m, Carubv10009376m
Follows, from another pathway: 5-methyltetrahydropteroyltriglutamate--homocysteine S-methyltransferase
Next: step 2

Reaction 2: 1-aminocyclopropane-1-carboxylate synthase
AdoMet → 5'-methylthioadenosine + 1-aminocyclopropane-1-carboxylate
Takes place in: cytosol
Catalyst: aminocyclopropane carboxylate synthetase, 1-aminocyclopropane-1-carboxylate synthase activity (EC 4.4.1.14)
Where:
  5'-methylthioadenosine = 5'-S-methyl-5'-thioadenosine
  1-aminocyclopropane-1-carboxylate = 1-aminocyclopropanecarboxylic acid
  aminocyclopropane carboxylate synthetase = any of Homologues of aminocyclopropane carboxylate synthase (LOC_OS04G48850.1), Carubv10006315m, Homologues of aminocyclopropane carboxylase synthase (LOC_OS03G51740.1)
  Homologues of aminocyclopropane carboxylate synthase (LOC_OS04G48850.1) = any of Carubv10000800m, Carubv10018840m
  Homologues of aminocyclopropane carboxylase synthase (LOC_OS03G51740.1) = any of Carubv10000914m, Carubv10026345m, Carubv10004734m, Carubv10023122m, Carubv10019310m
Next: step 3
Leads on, in another pathway, to: 1-aminocyclopropane-1-carboxylate oxidase

Reaction 3: Methylthioadenosine nucleosidase
5'-methylthioadenosine + H2O → 5-methylthioribose + Ade
Takes place in: cytosol
Catalyst: Homologues of MTA/SAH nucleosidase (LOC_OS06G02220.1), methylthioadenosine nucleosidase activity (EC 3.2.2.16)
Where:
  5-methylthioribose = S-methyl-5-thio-D-ribose
  Ade = adenine
  Homologues of MTA/SAH nucleosidase (LOC_OS06G02220.1) = any of Carubv10005503m, Carubv10006197m, Carubv10005717m
Next: step 4

Reaction 4: 5-methylthioribose kinase
ATP + 5-methylthioribose → ADP + 5-methylthioribose-1-phosphate
Takes place in: cytosol
Catalyst: Carubv10009271m, S-methyl-5-thioribose kinase activity (EC 2.7.1.100)
Where:
  5-methylthioribose-1-phosphate = S-methyl-5-thio-alpha-D-ribose 1-phosphate
Next: step 5

Reaction 5: 5-methylthioribose-1-phosphate isomerase
5-methylthioribose-1-phosphate → 5-methylthioribulose-1-phosphate
Takes place in: cytosol
Catalyst: Carubv10026616m, S-methyl-5-thioribose-1-phosphate isomerase activity (EC 5.3.1.23)
Where:
  5-methylthioribulose-1-phosphate = S-methyl-5-thio-D-ribulose 1-phosphate

Participating genes (17): Carubv10000800m, Carubv10000914m, Carubv10001138m, Carubv10004734m, Carubv10005503m, Carubv10005717m, Carubv10006197m, Carubv10006315m, Carubv10009271m, Carubv10009376m, Carubv10013777m, Carubv10018840m, Carubv10019310m, Carubv10023122m, Carubv10023387m, Carubv10026345m, Carubv10026616m

Pathway: Methionine salvage pathway
Plant Reactome R-CRU-1119624; GO: L-methionine salvage (GO:0071267)

Part of: Amino acid metabolism